GMP biosynthesis in Chlamydomonas incerta

Class: Purine metabolism. Proteins placed by automatic annotation (unreviewed entries).

Sub-pathway: GMP from XMP (L-Gln route)
Step 1 of 1: GMP synthase (glutamine-hydrolyzing) (EC 6.3.5.2). Genes: HXX76_007160 (A0A835W2Q1)
  XMP + L-glutamine + ATP + H2O = GMP + L-glutamate + AMP + diphosphate + 2 H(+) [RHEA:11680]
